# Alanine, aspartate and glutamate metabolism - Paenibacillus nitricinens
KEGG pathway pnj00250
Organism: Paenibacillus nitricinens (Prokaryotes > Bacteria > Bacilli > Paenibacillus)
Genes are placed on KEGG's reference pathway by orthology. The organism may not use every step.
Only part of this genome's gene assignments is listed here.
Class: Metabolism > Amino acid metabolism

Reactions
  L-Glutamate => L-Glutamine. ATP + L-Glutamate + Ammonia <=> ADP + Orthophosphate + L-Glutamine (R00253, EC 6.3.1.2). Catalysed by glutamine synthetase: glnA (ACN6KS_08290), glnA (ACN6KS_16485).
  L-Glutamine => Ammonia + L-Glutamate. L-Glutamine + H2O <=> L-Glutamate + Ammonia (R00256, EC 6.3.5.5). Catalysed by carbamoyl-phosphate synthase large subunit: carB (ACN6KS_22900).
  L-Glutamine => Carbamoyl phosphate. 2 ATP + L-Glutamine + HCO3- + H2O <=> 2 ADP + Orthophosphate + L-Glutamate + Carbamoyl phosphate (R00575, EC 6.3.5.5). Catalysed by carbamoyl-phosphate synthase large subunit: carB.
  N6-(1,2-Dicarboxyethyl)-AMP => Fumarate. N6-(1,2-Dicarboxyethyl)-AMP <=> Fumarate + AMP (R01083, EC 4.3.2.2). Catalysed by adenylosuccinate lyase: purB (ACN6KS_03410).
  N-(L-Arginino)succinate => Fumarate. N-(L-Arginino)succinate <=> Fumarate + L-Arginine (R01086, EC 4.3.2.1). Catalysed by argininosuccinate lyase: argH (ACN6KS_28090).
